A KEGG organism pathway
Organism: Imperialibacter sp. tig00000051 (Prokaryotes > Bacteria > Bacteroidota > Imperialibacter)
Derived from the reference map by orthology, which does not show that the pathway is active here.
Only part of this genome's gene assignments is listed here.

Reaction sequence 1 (genes listed for only part of it)
1) Acetyl-[acyl-carrier protein] + Malonyl-[acyl-carrier protein] => Acetoacetyl-[acp]. Acetyl-[acyl-carrier protein] + Malonyl-[acyl-carrier protein] <=> Acetoacetyl-[acp] + CO2 + Acyl-carrier protein (R04355, EC 2.3.1.179). Catalysed by 3-oxoacyl-[acyl-carrier-protein] synthase II: fabF (ACMVP2_16930), fabF (ACMVP2_17900).
2) Acetoacetyl-[acp] <=> (3R)-3-Hydroxybutanoyl-[acyl-carrier protein]. (3R)-3-Hydroxybutanoyl-[acyl-carrier protein] + NADP+ <=> Acetoacetyl-[acp] + NADPH + H+ (R04533, EC 1.1.1.100). Catalysed by 3-oxoacyl-[acyl-carrier protein] reductase: fabG (ACMVP2_13980).
3) (3R)-3-Hydroxybutanoyl-[acyl-carrier protein] <=> But-2-enoyl-[acyl-carrier protein]. Reaction R04428.
4) But-2-enoyl-[acyl-carrier protein] <=> Butyryl-[acp]. Reaction R04429 or R04430.
5) Butyryl-[acp] + Malonyl-[acyl-carrier protein] => 3-Oxohexanoyl-[acp]. Butyryl-[acp] + Malonyl-[acyl-carrier protein] <=> 3-Oxohexanoyl-[acp] + CO2 + Acyl-carrier protein (R04952, EC 2.3.1.179). Catalysed by 3-oxoacyl-[acyl-carrier-protein] synthase II: fabF.
6) 3-Oxohexanoyl-[acp] <=> (3R)-3-Hydroxyhexanoyl-[acyl-carrier protein]. (3R)-3-Hydroxyhexanoyl-[acyl-carrier protein] + NADP+ <=> 3-Oxohexanoyl-[acp] + NADPH + H+ (R04953, EC 1.1.1.100). Catalysed by 3-oxoacyl-[acyl-carrier protein] reductase: fabG.
7) (3R)-3-Hydroxyhexanoyl-[acyl-carrier protein] <=> trans-Hex-2-enoyl-[acp]. Reaction R04954.
8) trans-Hex-2-enoyl-[acp] <=> Hexanoyl-[acp]. Reaction R04955 or R04956.
9) Hexanoyl-[acp] + Malonyl-[acyl-carrier protein] => 3-Oxooctanoyl-[acp]. Hexanoyl-[acp] + Malonyl-[acyl-carrier protein] <=> 3-Oxooctanoyl-[acp] + CO2 + Acyl-carrier protein (R04957, EC 2.3.1.179). Catalysed by 3-oxoacyl-[acyl-carrier-protein] synthase II: fabF.
10) 3-Oxooctanoyl-[acp] <=> (3R)-3-Hydroxyoctanoyl-[acyl-carrier protein]. (3R)-3-Hydroxyoctanoyl-[acyl-carrier protein] + NADP+ <=> 3-Oxooctanoyl-[acp] + NADPH + H+ (R04536, EC 1.1.1.100). Catalysed by 3-oxoacyl-[acyl-carrier protein] reductase: fabG.
11) (3R)-3-Hydroxyoctanoyl-[acyl-carrier protein] <=> trans-Oct-2-enoyl-[acp]. Reaction R04537.
12) trans-Oct-2-enoyl-[acp] <=> Octanoyl-[acp]. Reaction R04958 or R04959.
13) Octanoyl-[acp] + Malonyl-[acyl-carrier protein] => 3-Oxodecanoyl-[acp]. Octanoyl-[acp] + Malonyl-[acyl-carrier protein] <=> 3-Oxodecanoyl-[acp] + CO2 + Acyl-carrier protein (R04960, EC 2.3.1.179). Catalysed by 3-oxoacyl-[acyl-carrier-protein] synthase II: fabF.
14) 3-Oxodecanoyl-[acp] <=> (3R)-3-Hydroxydecanoyl-[acyl-carrier protein]. (3R)-3-Hydroxydecanoyl-[acyl-carrier protein] + NADP+ <=> 3-Oxodecanoyl-[acp] + NADPH (R04534, EC 1.1.1.100). Catalysed by 3-oxoacyl-[acyl-carrier protein] reductase: fabG.
15) (3R)-3-Hydroxydecanoyl-[acyl-carrier protein] <=> trans-Dec-2-enoyl-[acp]. Reaction R04535.
16) trans-Dec-2-enoyl-[acp] <=> Decanoyl-[acp]. Reaction R04961 or R04962.
17) Decanoyl-[acp] + Malonyl-[acyl-carrier protein] => 3-Oxododecanoyl-[acp]. Decanoyl-[acp] + Malonyl-[acyl-carrier protein] <=> 3-Oxododecanoyl-[acp] + CO2 + Acyl-carrier protein (R04963, EC 2.3.1.179). Catalysed by 3-oxoacyl-[acyl-carrier-protein] synthase II: fabF.
18) 3-Oxododecanoyl-[acp] <=> (3R)-3-Hydroxydodecanoyl-[acyl-carrier protein]. (3R)-3-Hydroxydodecanoyl-[acyl-carrier protein] + NADP+ <=> 3-Oxododecanoyl-[acp] + NADPH + H+ (R04964, EC 1.1.1.100). Catalysed by 3-oxoacyl-[acyl-carrier protein] reductase: fabG.
19) (3R)-3-Hydroxydodecanoyl-[acyl-carrier protein] <=> trans-Dodec-2-enoyl-[acp]. Reaction R04965.
20) trans-Dodec-2-enoyl-[acp] <=> Dodecanoyl-[acyl-carrier protein]. Reaction R04724 or R04725.
21) Dodecanoyl-[acyl-carrier protein] + Malonyl-[acyl-carrier protein] => 3-Oxotetradecanoyl-[acp]. Dodecanoyl-[acyl-carrier protein] + Malonyl-[acyl-carrier protein] <=> 3-Oxotetradecanoyl-[acp] + CO2 + Acyl-carrier protein (R04726, EC 2.3.1.179). Catalysed by 3-oxoacyl-[acyl-carrier-protein] synthase II: fabF.
22) 3-Oxotetradecanoyl-[acp] <=> (3R)-3-Hydroxytetradecanoyl-[acyl-carrier protein]. (3R)-3-Hydroxytetradecanoyl-[acyl-carrier protein] + NADP+ <=> 3-Oxotetradecanoyl-[acp] + NADPH + H+ (R04566, EC 1.1.1.100). Catalysed by 3-oxoacyl-[acyl-carrier protein] reductase: fabG.
23) (3R)-3-Hydroxytetradecanoyl-[acyl-carrier protein] <=> trans-Tetradec-2-enoyl-[acp]. Reaction R04568.
24) trans-Tetradec-2-enoyl-[acp] <=> Tetradecanoyl-[acp]. Reaction R04966 or R04967.
25) Tetradecanoyl-[acp] + Malonyl-[acyl-carrier protein] => 3-Oxohexadecanoyl-[acp]. Tetradecanoyl-[acp] + Malonyl-[acyl-carrier protein] <=> 3-Oxohexadecanoyl-[acp] + CO2 + Acyl-carrier protein (R04968, EC 2.3.1.179). Catalysed by 3-oxoacyl-[acyl-carrier-protein] synthase II: fabF.
26) 3-Oxohexadecanoyl-[acp] <=> (3R)-3-Hydroxypalmitoyl-[acyl-carrier protein]. (3R)-3-Hydroxypalmitoyl-[acyl-carrier protein] + NADP+ <=> 3-Oxohexadecanoyl-[acp] + NADPH + H+ (R04543, EC 1.1.1.100). Catalysed by 3-oxoacyl-[acyl-carrier protein] reductase: fabG.
27) (3R)-3-Hydroxypalmitoyl-[acyl-carrier protein] <=> trans-Hexadec-2-enoyl-[acp]. Reaction R04544.
28) trans-Hexadec-2-enoyl-[acp] <=> Hexadecanoyl-[acp]. Reaction R04969 or R04970.

Further reactions
Acetyl-CoA <=> Malonyl-CoA. ATP + Acetyl-CoA + HCO3- <=> ADP + Orthophosphate + Malonyl-CoA (R00742, EC 6.4.1.2). Catalysed by acetyl-CoA carboxylase, biotin carboxylase subunit: accC (ACMVP2_02355); acetyl-CoA carboxylase carboxyl transferase subunit beta: accD (ACMVP2_13740); acetyl-CoA carboxylase biotin carboxyl carrier protein: accB (ACMVP2_02350).
Malonyl-CoA => Malonyl-[acyl-carrier protein]. Malonyl-CoA + Acyl-carrier protein <=> CoA + Malonyl-[acyl-carrier protein] (R01626, EC 2.3.1.39). Catalysed by [acyl-carrier-protein] S-malonyltransferase: fabD (ACMVP2_18915).
Acyl-[acyl-carrier protein] + Malonyl-[acyl-carrier protein] => 3-Oxoacyl-[acyl-carrier protein]. Acyl-[acyl-carrier protein] + Malonyl-[acyl-carrier protein] <=> 3-Oxoacyl-[acyl-carrier protein] + CO2 + Acyl-carrier protein (R02768, EC 2.3.1.179). Catalysed by 3-oxoacyl-[acyl-carrier-protein] synthase II: fabF.
3-Oxoacyl-[acyl-carrier protein] <=> (3R)-3-Hydroxyacyl-[acyl-carrier protein]. (3R)-3-Hydroxyacyl-[acyl-carrier protein] + NADP+ <=> 3-Oxoacyl-[acyl-carrier protein] + NADPH + H+ (R02767, EC 1.1.1.100). Catalysed by 3-oxoacyl-[acyl-carrier protein] reductase: fabG.
Hexadecanoyl-[acp] + Malonyl-[acyl-carrier protein] => 3-Oxostearoyl-[acp]. Hexadecanoyl-[acp] + Malonyl-[acyl-carrier protein] <=> 3-Oxostearoyl-[acp] + Acyl-carrier protein + CO2 (R07762, EC 2.3.1.179). Catalysed by 3-oxoacyl-[acyl-carrier-protein] synthase II: fabF.
3-Oxostearoyl-[acp] <=> (3R)-3-Hydroxyoctadecanoyl-[acyl-carrier protein]. 3-Oxostearoyl-[acp] + NADPH + H+ <=> (3R)-3-Hydroxyoctadecanoyl-[acyl-carrier protein] + NADP+ (R07763, EC 1.1.1.100). Catalysed by 3-oxoacyl-[acyl-carrier protein] reductase: fabG.

Name of this pathway: Fatty acid biosynthesis - Imperialibacter sp. tig00000051
KEGG pathway imp00061
Class: Metabolism > Lipid metabolism

Modules complete in this genome
Fatty acid biosynthesis, elongation (M00083)
